Organism: Oropetium thomaeum
Source: MapMan bin assignment (PLAZA 5.0)

Genes assigned to this bin (1):
- Ot_Chr6_g12172

MapMan bin: DNA damage response > DNA damage sensing and signalling > DNA damage checkpoint activation > 9-1-1 DNA damage sensor complex > component HUS1
Identifier: 14.1.3.2.3
Parent bin: DNA damage response > DNA damage sensing and signalling > DNA damage checkpoint activation > 9-1-1 DNA damage sensor complex
